Organism: Oryza sativa Kitaake
Source: MapMan bin assignment (PLAZA 5.0)

Auxin efflux transporter (15):
OsKitaake12g026000, OsKitaake01g258400, OsKitaake01g449600, OsKitaake11g012150, OsKitaake06g240300, OsKitaake11g021900, OsKitaake11g012100, OsKitaake01g367400, OsKitaake09g156500, OsKitaake08g223400, OsKitaake05g274300, OsKitaake01g302700, OsKitaake03g285933, OsKitaake02g330200, OsKitaake06g090600

Auxin transporter (8):
OsKitaake09g192900, OsKitaake05g209200, OsKitaake09g192700, OsKitaake09g192832, OsKitaake08g058500, OsKitaake01g377900, OsKitaake07g108733, OsKitaake09g148300

MapMan bin: Solute transport > carrier-mediated transport > BART superfamily > AEC family
Identifier: 24.2.5.2
Parent bin: Solute transport > carrier-mediated transport > BART superfamily
Child terms with annotated genes: Solute transport > carrier-mediated transport > BART superfamily > AEC family > auxin efflux transporter (PIN) (15); Solute transport > carrier-mediated transport > BART superfamily > AEC family > auxin transporter (PILS) (8)
